A KEGG organism pathway
Organism: Pseudomonas mediterranea (Prokaryotes > Bacteria > other Gammaproteobacteria > Pseudomonas)
The steps and any description are KEGG's general ones. This genome's genes are matched to them by orthology.

[Reaction sequence 1]
1. L-Glutamate => N-Acetyl-L-glutamate. Acetyl-CoA + L-Glutamate <=> CoA + N-Acetyl-L-glutamate (R00259, EC 2.3.1.1). Catalysed by glutamate N-acetyltransferase / amino-acid N-acetyltransferase: argJ (E3Z27_22450).
2. N-Acetyl-L-glutamate => N-Acetyl-L-glutamate 5-phosphate. ATP + N-Acetyl-L-glutamate <=> ADP + N-Acetyl-L-glutamate 5-phosphate (R02649, EC 2.7.2.8). Catalysed by acetylglutamate kinase: argB (E3Z27_27510).
3. N-Acetyl-L-glutamate 5-phosphate => N-Acetyl-L-glutamate 5-semialdehyde. N-Acetyl-L-glutamate 5-semialdehyde + Orthophosphate + NADP+ <=> N-Acetyl-L-glutamate 5-phosphate + NADPH + H+ (R03443, EC 1.2.1.38). Catalysed by N-acetyl-gamma-glutamyl-phosphate reductase: E3Z27_25550.
4. N-Acetyl-L-glutamate 5-semialdehyde => N-Acetylornithine. N-Acetylornithine + 2-Oxoglutarate <=> N-Acetyl-L-glutamate 5-semialdehyde + L-Glutamate (R02283, EC 2.6.1.11). Catalysed by acetylornithine/N-succinyldiaminopimelate aminotransferase: E3Z27_04620.
5. N-Acetylornithine => L-Ornithine. N-Acetylornithine + H2O <=> Acetate + L-Ornithine (R00669, EC 3.5.1.16). Catalysed by acetylornithine deacetylase: argE (E3Z27_15635), argE (E3Z27_17345), argE (E3Z27_26955). Alternatively: N-Acetylornithine + L-Glutamate <=> L-Ornithine + N-Acetyl-L-glutamate (R02282, EC 2.3.1.35). Catalysed by glutamate N-acetyltransferase / amino-acid N-acetyltransferase: argJ.

[Reaction sequence 2]
1. Carbamoyl phosphate + L-Ornithine => L-Citrulline. Carbamoyl phosphate + L-Ornithine <=> Orthophosphate + L-Citrulline (R01398, EC 2.1.3.3). Catalysed by ornithine carbamoyltransferase: E3Z27_06345, argF (E3Z27_22115).
2. L-Citrulline + L-Aspartate => N-(L-Arginino)succinate. ATP + L-Citrulline + L-Aspartate <=> AMP + Diphosphate + N-(L-Arginino)succinate (R01954, EC 6.3.4.5). Catalysed by argininosuccinate synthase: E3Z27_22065.
3. N-(L-Arginino)succinate => L-Arginine + Fumarate. N-(L-Arginino)succinate <=> Fumarate + L-Arginine (R01086, EC 4.3.2.1). Catalysed by argininosuccinate lyase: argH (E3Z27_27255).

[Reaction sequence 3 (genes listed for only part of it)]
1. Ammonia => L-Glutamine. ATP + L-Glutamate + Ammonia <=> ADP + Orthophosphate + L-Glutamine (R00253, EC 6.3.1.2). Catalysed by glutamine synthetase: E3Z27_01735, E3Z27_07105, E3Z27_09945, E3Z27_10190, E3Z27_21575, E3Z27_26890, E3Z27_26895.
2. L-Glutamine => Carbamoyl phosphate. 2 ATP + L-Glutamine + HCO3- + H2O <=> 2 ADP + Orthophosphate + L-Glutamate + Carbamoyl phosphate (R00575, EC 6.3.5.5). Catalysed by carbamoyl-phosphate synthase large subunit: carB (E3Z27_03775); carbamoyl-phosphate synthase small subunit: carA (E3Z27_03770).
3. Carbamoyl phosphate => L-Citrulline. Reaction R01398 (E3Z27_06345, argF), as in step 1 of reaction sequence 2.
4. L-Citrulline => N-(L-Arginino)succinate. Reaction R01954 (E3Z27_22065), as in step 2 of reaction sequence 2.
5. N-(L-Arginino)succinate => L-Arginine. Reaction R01086 (argH), as in step 3 of reaction sequence 2.
6. L-Arginine => CO2 + Ammonia. Reaction R13308. No gene is listed for this step.

[Further reactions]
* N-Acetyl-L-citrulline => L-Citrulline. N-Acetyl-L-citrulline + H2O <=> Acetate + L-Citrulline (R09107, EC 3.5.1.16). Catalysed by acetylornithine deacetylase: argE.
* L-Glutamate <=> Ammonia. L-Glutamate + NAD+ + H2O <=> 2-Oxoglutarate + Ammonia + NADH + H+ (R00243, EC 1.4.1.2). Catalysed by glutamate dehydrogenase: E3Z27_12880.
* Ammonia <=> Carbamoyl phosphate. ATP + Ammonia + HCO3- <=> ADP + Carbamoyl phosphate + H2O (R00150, EC 2.7.2.2). Catalysed by carbamate kinase: arcC (E3Z27_06340).
* L-Arginine <=> L-Citrulline. L-Arginine + H2O <=> L-Citrulline + Ammonia (R00552, EC 3.5.3.6). Catalysed by arginine deiminase: arcA (E3Z27_06350).
* L-Glutamine => Ammonia. L-Glutamine + H2O <=> L-Glutamate + Ammonia (R00256, EC 3.5.1.2, 6.3.5.5). Catalysed by glutaminase: glsB (E3Z27_10365); carbamoyl-phosphate synthase large subunit: carB; carbamoyl-phosphate synthase small subunit: carA.
* Urea => Ammonia + HCO3-. Urea + 2 H2O <=> HCO3- + 2 Ammonia (R13420, EC 3.5.1.5). Catalysed by urease subunit beta: E3Z27_02935; urease subunit gamma: ureA (E3Z27_02950).
* 2-Oxoglutarate => L-Glutamate. L-Aspartate + 2-Oxoglutarate <=> Oxaloacetate + L-Glutamate (R00355, EC 2.6.1.1). Catalysed by aspartate aminotransferase: E3Z27_07725.

This pathway is Arginine biosynthesis - Pseudomonas mediterranea.
KEGG pathway pmed00220
Class: Metabolism > Amino acid metabolism

[Modules complete in this genome]
* Ornithine biosynthesis, glutamate => ornithine (M00028)
* Arginine biosynthesis, ornithine => arginine (M00844)
